# Protein biosynthesis > ribosome biogenesis > large ribosomal subunit (LSU) > LSU processome > pre-60S ribosomal subunit nuclear assembly > assembly factor (RID3)

Organism: Ceratophyllum demersum
Source: MapMan bin assignment (PLAZA 5.0)

Genes assigned to this bin (2):
- CDE05G3079
- CDE05G3508

Identifier: 17.1.2.2.1.13
Parent bin: Protein biosynthesis > ribosome biogenesis > large ribosomal subunit (LSU) > LSU processome > pre-60S ribosomal subunit nuclear assembly
